NAD(+) biosynthesis in Streptococcus hillyeri

Class: Cofactor biosynthesis. Proteins placed by automatic annotation (unreviewed entries).

Sub-pathway: nicotinate D-ribonucleotide from nicotinate
Step 1 of 1: nicotinate phosphoribosyltransferase (EC 6.3.4.21). Genes: EAF07_09530 (A0A3L9DS23)
  5-phospho-alpha-D-ribose 1-diphosphate + nicotinate + ATP + H2O = nicotinate beta-D-ribonucleotide + ADP + phosphate + diphosphate [RHEA:36163]

Sub-pathway: deamido-NAD(+) from nicotinate D-ribonucleotide
Step 1 of 1: nicotinate-nucleotide adenylyltransferase (EC 2.7.7.18). Genes: nadD (EAF07_05475, A0A3L9DU65)
  nicotinate beta-D-ribonucleotide + ATP + H(+) = deamido-NAD(+) + diphosphate [RHEA:22860]

Sub-pathway: NAD(+) from deamido-NAD(+) (ammonia route)
Step 1 of 1: NAD(+) synthase (EC 6.3.1.5). Genes: nadE (EAF07_09535, A0A3L9DJS7)
  deamido-NAD(+) + NH4(+) + ATP = AMP + diphosphate + NAD(+) + H(+) [RHEA:21188]
